# Alanine, aspartate and glutamate metabolism - Rhodococcus triatomae
KEGG pathway rtm00250
Organism: Rhodococcus triatomae (Prokaryotes > Bacteria > Actinomycetota > Rhodococcus)
Projected from a reference pathway through KEGG orthologs, so not all of it need apply to this organism.
Class: Metabolism > Amino acid metabolism

GABA (gamma-Aminobutyrate) shunt (module M00027, complete in this genome)
1. L-Glutamate => 4-Aminobutanoate. L-Glutamate <=> 4-Aminobutanoate + CO2 (R00261, EC 4.1.1.15). Catalysed by glutamate decarboxylase: G4H71_13880.
2. 4-Aminobutanoate <=> Succinate semialdehyde. 4-Aminobutanoate + 2-Oxoglutarate <=> Succinate semialdehyde + L-Glutamate (R01648, EC 2.6.1.19). Catalysed by 4-aminobutyrate aminotransferase: G4H71_02925.
3. Succinate semialdehyde => Succinate. Succinate semialdehyde + NAD+ + H2O <=> Succinate + NADH + H+ (R00713, EC 1.2.1.16). Catalysed by succinate-semialdehyde dehydrogenase / glutarate-semialdehyde dehydrogenase: G4H71_02855, G4H71_02915, G4H71_05435, G4H71_09480, G4H71_10650. Alternatively: Succinate semialdehyde + NADP+ + H2O <=> Succinate + NADPH + H+ (R00714, EC 1.2.1.16, 1.2.1.79). Catalysed by succinate-semialdehyde dehydrogenase / glutarate-semialdehyde dehydrogenase: G4H71_02855, G4H71_02915, G4H71_05435, G4H71_09480, G4H71_10650.

Further reactions
- L-Glutamate <=> Ammonia + 2-Oxoglutarate. L-Glutamate + NAD+ + H2O <=> 2-Oxoglutarate + Ammonia + NADH + H+ (R00243, EC 1.4.1.2, 1.4.1.3). Catalysed by glutamate dehydrogenase (NAD(P)+): G4H71_08415; glutamate dehydrogenase: G4H71_02045.
- L-Glutamate <=> Ammonia + 2-Oxoglutarate. L-Glutamate + NADP+ + H2O <=> 2-Oxoglutarate + Ammonia + NADPH + H+ (R00248, EC 1.4.1.13, 1.4.1.3, 1.4.1.4). Catalysed by glutamate dehydrogenase (NAD(P)+): G4H71_08415; glutamate dehydrogenase (NADP+): gdhA (G4H71_02140); glutamate synthase (NADPH) large chain: gltB (G4H71_00465), G4H71_02955, gltB (G4H71_09625); glutamate synthase (NADPH) small chain: G4H71_00460, G4H71_09620.
- L-Glutamine + 2-Oxoglutarate => L-Glutamate. 2 L-Glutamate + NADP+ <=> L-Glutamine + 2-Oxoglutarate + NADPH + H+ (R00114, EC 1.4.1.13). Catalysed by glutamate synthase (NADPH) large chain: gltB, G4H71_02955; glutamate synthase (NADPH) small chain: G4H71_00460, G4H71_09620.
- L-Glutamate => L-Glutamine. ATP + L-Glutamate + Ammonia <=> ADP + Orthophosphate + L-Glutamine (R00253, EC 6.3.1.2). Catalysed by glutamine synthetase: glnA (G4H71_01170), glnA (G4H71_01200).
- L-Glutamine => Ammonia + L-Glutamate. L-Glutamine + H2O <=> L-Glutamate + Ammonia (R00256, EC 3.5.1.2, 6.3.5.5). Catalysed by glutaminase: G4H71_05600, glsA (G4H71_09730), glsA (G4H71_20125); carbamoyl-phosphate synthase large subunit: carB (G4H71_20900); carbamoyl-phosphate synthase small subunit: carA (G4H71_20895); phosphoribosylformylglycinamidine synthase subunit PurQ / glutaminase: purQ (G4H71_06645).
- L-Glutamine => Carbamoyl phosphate. 2 ATP + L-Glutamine + HCO3- + H2O <=> 2 ADP + Orthophosphate + L-Glutamate + Carbamoyl phosphate (R00575, EC 6.3.5.5). Catalysed by carbamoyl-phosphate synthase large subunit: carB; carbamoyl-phosphate synthase small subunit: carA.
- L-Glutamine => D-Glucosamine 6-phosphate. L-Glutamine + D-Fructose 6-phosphate <=> L-Glutamate + D-Glucosamine 6-phosphate (R00768, EC 2.6.1.16). Catalysed by glutamine---fructose-6-phosphate transaminase (isomerizing): glmS (G4H71_16960).
- L-Glutamine => 5-Phosphoribosylamine. 5-Phosphoribosylamine + Diphosphate + L-Glutamate <=> L-Glutamine + 5-Phospho-alpha-D-ribose 1-diphosphate + H2O (R01072, EC 2.4.2.14). Catalysed by amidophosphoribosyltransferase: G4H71_06545.
- (S)-1-Pyrroline-5-carboxylate <=> L-Glutamate. (S)-1-Pyrroline-5-carboxylate + NAD+ + 2 H2O <=> L-Glutamate + NADH + H+ (R00707, EC 1.2.1.88). Catalysed by 1-pyrroline-5-carboxylate dehydrogenase: pruA (G4H71_03795).
- (S)-1-Pyrroline-5-carboxylate <=> L-Glutamate. (S)-1-Pyrroline-5-carboxylate + NADP+ + 2 H2O <=> L-Glutamate + NADPH + H+ (R00708, EC 1.2.1.88). Catalysed by 1-pyrroline-5-carboxylate dehydrogenase: pruA.
- L-Alanine <=> Pyruvate. L-Alanine + 2-Oxoglutarate <=> Pyruvate + L-Glutamate (R00258, EC 2.6.1.2). Catalysed by alanine-synthesizing transaminase: G4H71_13550.
- L-Aspartate => Oxaloacetate. L-Aspartate + H2O + Oxygen <=> Oxaloacetate + Ammonia + Hydrogen peroxide (R00357, EC 1.4.3.16). Catalysed by L-aspartate oxidase: G4H71_00650.
- L-Aspartate <=> L-Asparagine. ATP + L-Aspartate + L-Glutamine + H2O <=> AMP + Diphosphate + L-Asparagine + L-Glutamate (R00578, EC 6.3.5.4). Catalysed by asparagine synthase (glutamine-hydrolysing): asnB (G4H71_01085).
- L-Aspartate => N6-(1,2-Dicarboxyethyl)-AMP. GTP + IMP + L-Aspartate <=> GDP + Orthophosphate + N6-(1,2-Dicarboxyethyl)-AMP (R01135, EC 6.3.4.4). Catalysed by adenylosuccinate synthase: G4H71_13995.
- N6-(1,2-Dicarboxyethyl)-AMP => Fumarate. N6-(1,2-Dicarboxyethyl)-AMP <=> Fumarate + AMP (R01083, EC 4.3.2.2). Catalysed by adenylosuccinate lyase: G4H71_06795.
- L-Aspartate => N-Carbamoyl-L-aspartate. Carbamoyl phosphate + L-Aspartate <=> Orthophosphate + N-Carbamoyl-L-aspartate (R01397, EC 2.1.3.2). Catalysed by aspartate carbamoyltransferase catalytic subunit: G4H71_20880.
- L-Aspartate => N-(L-Arginino)succinate. ATP + L-Citrulline + L-Aspartate <=> AMP + Diphosphate + N-(L-Arginino)succinate (R01954, EC 6.3.4.5). Catalysed by argininosuccinate synthase: G4H71_00045.
- N-(L-Arginino)succinate => Fumarate. N-(L-Arginino)succinate <=> Fumarate + L-Arginine (R01086, EC 4.3.2.1). Catalysed by argininosuccinate lyase: argH (G4H71_00040).

Compounds on the reference map, across all species
Ammonia; Pyruvate; L-Glutamate; 2-Oxoglutarate; Oxaloacetate; L-Alanine; Succinate; L-Aspartate; L-Glutamine; Fumarate; L-Asparagine; Citrate; Carbamoyl phosphate; Succinate semialdehyde; 4-Aminobutanoate; D-Glucosamine 6-phosphate; D-Aspartate; N-Carbamoyl-L-aspartate; 2-Oxoglutaramate; N-Acetyl-L-aspartate; 2-Oxosuccinamate; 5-Phosphoribosylamine; N-(L-Arginino)succinate; N6-(1,2-Dicarboxyethyl)-AMP; (S)-1-Pyrroline-5-carboxylate; N-Acetylaspartylglutamate; beta-Citryl-L-glutamate; N-Acetylaspartylglutamylglutamate

Modules complete in this genome
- GABA (gamma-Aminobutyrate) shunt (M00027)

Related pathways
- Glycolysis / Gluconeogenesis; Citrate cycle (TCA cycle); Arginine biosynthesis; Purine metabolism; Pyrimidine metabolism; Glycine, serine and threonine metabolism; Monobactam biosynthesis; Lysine biosynthesis; Arginine and proline metabolism; Histidine metabolism; beta-Alanine metabolism; Cyanoamino acid metabolism; D-Amino acid metabolism; Glutathione metabolism; Amino sugar and nucleotide sugar metabolism; Pyruvate metabolism; Glyoxylate and dicarboxylate metabolism; Butanoate metabolism; C5-Branched dibasic acid metabolism; Nicotinate and nicotinamide metabolism; Pantothenate and CoA biosynthesis; Porphyrin metabolism; Nitrogen metabolism
